Glutathione metabolism in Stieleria maiorica

Class: Sulfur metabolism. Proteins placed by automatic annotation (unreviewed entries).

Member: glutathione gamma-glutamate hydrolase (EC 3.4.19.13); gamma-glutamyltransferase (EC 2.3.2.2). Genes: ggt (Mal15_23900, A0A5B9MB10)
  an S-substituted glutathione + H2O = an S-substituted L-cysteinylglycine + L-glutamate [RHEA:59468]
  an N-terminal (5-L-glutamyl)-[peptide] + an alpha-amino acid = 5-L-glutamyl amino acid + an N-terminal L-alpha-aminoacyl-[peptide] [RHEA:23904]
  glutathione + H2O = L-cysteinylglycine + L-glutamate [RHEA:28807]
